L-proline biosynthesis in Nocardioides marinus

Class: Amino-acid biosynthesis. Proteins placed by automatic annotation (unreviewed entries).

Sub-pathway: L-glutamate 5-semialdehyde from L-glutamate
Step 1 of 2: glutamate 5-kinase (EC 2.7.2.11). Genes: proB (BKA05_002398, A0A7Z0C388)
  L-glutamate + ATP = L-glutamyl 5-phosphate + ADP [RHEA:14877]
Step 2 of 2: glutamate-5-semialdehyde dehydrogenase (EC 1.2.1.41). Genes: proA (BKA05_001186, A0A7Z0C432)
  L-glutamate 5-semialdehyde + phosphate + NADP(+) = L-glutamyl 5-phosphate + NADPH + H(+) [RHEA:19541]

Sub-pathway: L-proline from L-glutamate 5-semialdehyde
Step 1 of 1: pyrroline-5-carboxylate reductase (EC 1.5.1.2). Genes: proC (BKA05_000190, A0A7Y9YDS0)
  L-proline + NADP(+) = (S)-1-pyrroline-5-carboxylate + NADPH + 2 H(+) [RHEA:14109]
  L-proline + NAD(+) = (S)-1-pyrroline-5-carboxylate + NADH + 2 H(+) [RHEA:14105]

Not placed at a step:
Other members. Genes: BKA05_000549 (A0A7Y9YDF9)
